Dimethylallyl diphosphate biosynthesis in Gleimia coleocanis DSM 15436

Class: Isoprenoid biosynthesis. Proteins placed by automatic annotation (unreviewed entries).

Sub-pathway: dimethylallyl diphosphate from (2E)-4-hydroxy-3-methylbutenyl diphosphate
Step 1 of 1: 4-hydroxy-3-methylbut-2-enyl diphosphate reductase (EC 1.17.7.4). Genes: ispH (HMPREF0044_0625, C0VZN5)
  dimethylallyl diphosphate + 2 oxidized [2Fe-2S]-[ferredoxin] + H2O = (2E)-4-hydroxy-3-methylbut-2-enyl diphosphate + 2 reduced [2Fe-2S]-[ferredoxin] + 2 H(+) [RHEA:24825]
  isopentenyl diphosphate + 2 oxidized [2Fe-2S]-[ferredoxin] + H2O = (2E)-4-hydroxy-3-methylbut-2-enyl diphosphate + 2 reduced [2Fe-2S]-[ferredoxin] + 2 H(+) [RHEA:24488]
